Organism: Halalkalibacter okhensis. Proteins placed by automatic annotation (unreviewed entries).

Sub-pathway: cob(II)yrinate a,c-diamide from sirohydrochlorin (anaerobic route)
Step 10 of 10: cobyrinate a,c-diamide synthase (glutamine-hydrolyzing) (EC 6.3.5.11). Genes: cbiA (LQ50_08230, A0A0B0IL26)
  cob(II)yrinate + 2 L-glutamine + 2 ATP + 2 H2O = cob(II)yrinate a,c diamide + 2 L-glutamate + 2 ADP + 2 phosphate + 2 H(+) [RHEA:26289]

Sub-pathway: adenosylcobalamin from cob(II)yrinate a,c-diamide
Step 2 of 7: corrinoid adenosyltransferase (EC 2.5.1.17). Genes: LQ50_18855 (A0A0B0IGX5)
  2 cob(II)yrinate a,c diamide + reduced [electron-transfer flavoprotein] + 2 ATP = 2 adenosylcob(III)yrinate a,c-diamide + 2 triphosphate + oxidized [electron-transfer flavoprotein] + 3 H(+) [RHEA:11528]
  2 cob(II)alamin + reduced [electron-transfer flavoprotein] + 2 ATP = 2 adenosylcob(III)alamin + 2 triphosphate + oxidized [electron-transfer flavoprotein] + 3 H(+) [RHEA:28671]
Step 5 of 7: adenosylcobinamide-phosphate guanylyltransferase (EC 2.7.7.62); adenosylcobinamide kinase (EC 2.7.1.156). Genes: LQ50_08185 (A0A0B0IHI1)
  adenosylcob(III)inamide phosphate + GTP + H(+) = adenosylcob(III)inamide-GDP + diphosphate [RHEA:22712]
  adenosylcob(III)inamide + GTP = adenosylcob(III)inamide phosphate + GDP + H(+) [RHEA:15765]
  adenosylcob(III)inamide + ATP = adenosylcob(III)inamide phosphate + ADP + H(+) [RHEA:15769]
Step 5 of 7: adenosylcobinamide-phosphate guanylyltransferase (EC 2.7.7.62); adenosylcobinamide kinase (EC 2.7.1.156). Genes: LQ50_08200 (A0A0B0IDT7)
  adenosylcob(III)inamide phosphate + GTP + H(+) = adenosylcob(III)inamide-GDP + diphosphate [RHEA:22712]
  adenosylcob(III)inamide + ATP = adenosylcob(III)inamide phosphate + ADP + H(+) [RHEA:15769]
  adenosylcob(III)inamide + GTP = adenosylcob(III)inamide phosphate + GDP + H(+) [RHEA:15765]
Step 7 of 7: adenosylcobinamide-GDP ribazoletransferase (EC 2.7.8.26). Genes: cobS (LQ50_08195, A0A0B0IIQ4)
  alpha-ribazole + adenosylcob(III)inamide-GDP = adenosylcob(III)alamin + GMP + H(+) [RHEA:16049]
  alpha-ribazole 5'-phosphate + adenosylcob(III)inamide-GDP = adenosylcob(III)alamin 5'-phosphate + GMP + H(+) [RHEA:23560]

Not placed at a step:
Member: threonine-phosphate decarboxylase (EC 4.1.1.81). Genes: LQ50_08205 (A0A0B0IL20)
  O-phospho-L-threonine + H(+) = (R)-1-aminopropan-2-yl phosphate + CO2 [RHEA:11492]
Other members. Genes: cobD (LQ50_08210, A0A0B0IHI6), cobQ (LQ50_08215, A0A0B0IM63)

Pathway: adenosylcobalamin biosynthesis (cofactor biosynthesis) in Halalkalibacter okhensis.
